dTDP-L-rhamnose biosynthesis II

Organism: Zea mays Il14H
Source: MaizeGDB_E2P2_Il14H E2P2 pathway table (computationally predicted pathway/genome database)

Identifier: PWY-3221
Pathway class: dTDP-L-Rhamnose-Biosynthesis
Evidence in the reference record: computational, experimental
References: PMID 15020741, 11554483

Summary (from the reference record of this pathway):
General Information: L-Rhamnose is a component of the plant cell wall pectic polysaccharides rhamnogalacturonan I and rhamnogalacturonan II and is also present in diverse secondary metabolites incliding anthocyanins, flavonoids and triterpenoids. Rhamnosyl transferases have been shown to utilize UDP-β-L-rhamnose as the donor substrate [PMID 1939145, 15020741], although in mung bean (Vigna radiata), both dTDP-β-L-Rhamnose and UDP-β-L-rhamnose were reported to act as sugar donors for the rhamnosylation of flavonoids [PMID 13864832]. In general UDP-D-glucose is used in plants rather than dTDP-D-glucose as a precursor in the de novo synthesis of L-rhamnose. Pathway Characteristics: Compared to the bacterial biosynthesis pathway of dTDP-L-rhamnose from dTDP-D-glucose which involves three enzymes (dehydratase, epimerase and reductase, see dTDP-L-rhamnose biosynthesis I in MetaCyc), its plant homologue only has two steps, the latter two enzymatic activities (epimerase and reductase) being performed by one unique enzyme, NRS/ER [PMID 15020741]. To date the existence of a dTDP-D-glucose-4,6-dehydratase has not been experimentally proven in plants.

Steps:
1. dTTP + α-D-glucopyranose 1-phosphate + H+ => dTDP-α-D-glucose + diphosphate (EC 2.7.7.24; DTDPGLUCOSEPP-RXN)
   no enzyme is linked to this step in the database
2. dTDP-α-D-glucose => H2O + dTDP-4-dehydro-6-deoxy-α-D-glucopyranose (EC 4.2.1.46; DTDPGLUCDEHYDRAT-RXN)
   enzyme: dTDP-glucose 4,6-dehydratase, encoded by Zm00028ab269580
3. H+ + dTDP-4-dehydro-6-deoxy-α-D-glucopyranose + NADPH => dTDP-β-L-rhamnose + NADP+ (RXN-5461)
   no enzyme is linked to this step in the database

Genes (1): Zm00028ab269580
